Organism: Streptomyces corynorhini. Proteins placed by automatic annotation (unreviewed entries).

Member: glycerol-3-phosphate dehydrogenase [NAD(P)(+)] (EC 1.1.1.94); glycerol-3-phosphate dehydrogenase (NAD(+)) (EC 1.1.1.8). Genes: gpsA (DVH02_14960, A0A370BAE2), gpsA (DVH02_01505, A0A370BE12)
  sn-glycerol 3-phosphate + NAD(+) = dihydroxyacetone phosphate + NADH + H(+) [RHEA:11092]
  sn-glycerol 3-phosphate + NADP(+) = dihydroxyacetone phosphate + NADPH + H(+) [RHEA:11096]

Pathway: glycerophospholipid metabolism (membrane lipid metabolism) in Streptomyces corynorhini.
